A KEGG organism pathway
Organism: Pyricularia oryzae (Eukaryotes > Fungi > Ascomycetes > Sordariomycetes)
Projected from a reference pathway through KEGG orthologs, so not all of it need apply to this organism.

[Interactions and regulation (reference wiring, genes placed by orthology)]
* MGG_09299 [PEX1] is linked to MGG_00529 [PEX6] (relation type not given).
* MGG_01481 [PEX7] is linked to MGG_10840 [PEX5] (relation type not given).
* MGG_10840 [PEX5] is linked to MGG_01028 [PEX14] (relation type not given).
* MGG_00157 [PEX13] is linked to MGG_01028 [PEX14] (relation type not given).

[Genes]
* MGG_09011: peroxisomal membrane protein PEX16 [K13335]
* MGG_06424: peroxisomal biogenesis factor 3 [K13336]
* MGG_00971: hypothetical protein [K13337]
* MGG_09299: peroxisome biosynthesis protein [K13338; EC 3.6.4.-]
* MGG_00529: peroxisomal biogenesis factor 6 [K13339; EC 3.6.4.-]
* MGG_01481: peroxisomal targeting signal 2 receptor [K13341]
* MGG_10840: peroxisomal targeting signal receptor [K13342]
* MGG_01028: hypothetical protein [K13343]
* MGG_00157: peroxisomal membrane protein PAS20 [K13344]
* MGG_01771: hypothetical protein [K13345]
* MGG_00145: hypothetical protein [K13346; EC 2.3.2.27]
* MGG_00655: peroxisomal biogenesis factor 2 [K06664; EC 2.3.2.27, 2.3.2.36]
* MGG_05062: hypothetical protein [K13348]
* MGG_00752: hypothetical protein [K13348]
* MGG_08815: hypothetical protein [K13348]
* MGG_14731: peroxisomal membrane protein 4 [K13350]
* MGG_08896: peroxisomal biogenesis factor [K13352]
* MGG_03247: peroxisomal membrane protein PMP47A [K13354]
* MGG_09516: alpha-methylacyl-CoA racemase [K01796; EC 5.1.99.4]
* MGG_06880: phytanoyl-CoA dioxygenase [K00477; EC 1.14.11.18]
* MGG_02409: nonspecific lipid-transfer protein [K08764; EC 2.3.1.176]
* MGG_13647: 3-ketoacyl-CoA thiolase A [K07513; EC 2.3.1.16]
* MGG_09512: 3-ketoacyl-CoA thiolase [K07513; EC 2.3.1.16]
* MGG_10700: 3-ketoacyl-CoA thiolase [K07513; EC 2.3.1.16]
* MGG_05138: sporulation protein SPS19 [K13237; EC 1.3.1.124]
* MGG_07309: Delta(3,5)-Delta(2,4)-dienoyl-CoA isomerase [K12663; EC 5.3.3.21]
* MGG_06707: ATP-binding cassette protein [K15628; EC 7.6.2.4]
* MGG_17054: hypothetical protein [K15628; EC 7.6.2.4]
* MGG_01551: long-chain-fatty-acid-CoA ligase 1 [K01897; EC 6.2.1.3]
* MGG_07197: AMP-binding enzyme [K01897; EC 6.2.1.3]
* MGG_04956: hypothetical protein [K01897; EC 6.2.1.3]
* MGG_00359: Delta(3,5)-Delta(2,4)-dienoyl-CoA isomerase [K13239; EC 5.3.3.8]
* MGG_04697: peroxisomal NADH pyrophosphatase NUDT12 [K03426; EC 3.6.1.22]
* MGG_06981: carnitine O-acetyltransferase [K00624; EC 2.3.1.7]
* MGG_01721: carnitine O-acetyltransferase [K00624; EC 2.3.1.7]
* MGG_02787: hypothetical protein [K13356; EC 1.2.1.84]
* MGG_16219: hypothetical protein [K00869; EC 2.7.1.36]
* MGG_02525: alanine-glyoxylate aminotransferase 1 [K00830; EC 2.6.1.44, 2.6.1.45, 2.6.1.51]
* MGG_08011: D-amino-acid oxidase [K00273; EC 1.4.3.3]
* MGG_15667: hypothetical protein [K00273; EC 1.4.3.3]
* MGG_07268: isocitrate dehydrogenase [K00031; EC 1.1.1.42]
* MGG_09181: hydroxymethylglutaryl-CoA lyase [K01640; EC 4.1.3.4]
* MGG_10061: catalase-1 [K03781; EC 1.11.1.6]
* MGG_06442: catalase-3 [K03781; EC 1.11.1.6]
* MGG_00860: AhpC/TSA family protein [K11187; EC 1.11.1.24]
* MGG_02625: superoxide dismutase [K04565; EC 1.15.1.1]
* MGG_07697: superoxide dismutase [K04564; EC 1.15.1.1]
* MGG_00212: superoxide dismutase [K04564; EC 1.15.1.1]
* MGG_00491: superoxide dismutase [K04564; EC 1.15.1.1]
* MGG_05826: epoxide hydrolase 2 [K08726; EC 3.3.2.10, 3.1.3.76]
* MGG_07954: epoxide hydrolase 2 [K08726; EC 3.3.2.10, 3.1.3.76]
* MGG_13875: hypothetical protein [K08726; EC 3.3.2.10, 3.1.3.76]
* MGG_05175: epoxide hydrolase 2 [K08726; EC 3.3.2.10, 3.1.3.76]
* MGG_09603: hypothetical protein [K08726; EC 3.3.2.10, 3.1.3.76]
* MGG_12738: xanthine dehydrogenase [K00106; EC 1.17.1.4, 1.17.3.2]

This pathway is Peroxisome - Pyricularia oryzae.
KEGG pathway mgr04146
Class: Cellular Processes > Transport and catabolism
